Tryptophan metabolism in Aeromonas caviae FDAARGOS 75
Subsystem of AGORA2 Aeromonas caviae FDAARGOS 75, a genome-scale metabolic model of Aeromonas caviae FDAARGOS 75, version 2.01. It holds 10 reactions and 11 genes.

reaction | equation | compartment | EC | gene rule | PMID
Acetyl Coenzyme A C-Acetyltransferase | 2 Acetyl-CoA <-> Acetoacetyl-CoA + Coenzyme A | cytosol | 2.3.1.9 | (Aeromonas_caviae_FDAARGOS_75__.RAST.CDS.3006 or Aeromonas_caviae_FDAARGOS_75__.RAST.CDS.708) or (Aeromonas_caviae_FDAARGOS_75__.RAST.CDS.3018 or Aeromonas_caviae_FDAARGOS_75__.RAST.CDS.3006 or Aeromonas_caviae_FDAARGOS_75__.RAST.CDS.708) | -
anthranilate synthase | chorismate + L-glutamine -> anthranilate + L-glutamate + proton + Pyruvate | cytosol | 4.1.3.27 | Aeromonas_caviae_FDAARGOS_75__.RAST.CDS.2229 and (Aeromonas_caviae_FDAARGOS_75__.RAST.CDS.2227 or Aeromonas_caviae_FDAARGOS_75__.RAST.CDS.2228) | -
anthranilate phosphoribosyltransferase | anthranilate + 5-Phospho-alpha-D-ribose 1-diphosphate -> Diphosphate + N-(5-Phospho-D-ribosyl)anthranilate | cytosol | 2.4.2.18 | Aeromonas_caviae_FDAARGOS_75__.RAST.CDS.2226 | -
phosphoribosylanthranilate isomerase | N-(5-Phospho-D-ribosyl)anthranilate <-> 1-(2-Carboxyphenylamino)-1-deoxy-D-ribulose 5-phosphate | cytosol | 5.3.1.24 | Aeromonas_caviae_FDAARGOS_75__.RAST.CDS.2225 | -
indole-3-glycerol-phosphate synthase | 1-(2-Carboxyphenylamino)-1-deoxy-D-ribulose 5-phosphate + proton -> C-(3-Indolyl)-glycerol 3-phosphate + Carbon dioxide + Water | cytosol | 4.1.1.48 | Aeromonas_caviae_FDAARGOS_75__.RAST.CDS.2225 | -
tryptophan synthase (indoleglycerol phosphate) | C-(3-Indolyl)-glycerol 3-phosphate + L-serine -> Glyceraldehyde 3-phosphate + Water + L-tryptophan | cytosol | 4.2.1.20 | Aeromonas_caviae_FDAARGOS_75__.RAST.CDS.2223 and Aeromonas_caviae_FDAARGOS_75__.RAST.CDS.2224 | -
(1S,2R)-1-C-(indol-3-yl)glycerol 3-phosphate | C-(3-Indolyl)-glycerol 3-phosphate <-> Glyceraldehyde 3-phosphate + Indole | cytosol | 4.2.1.20 | Aeromonas_caviae_FDAARGOS_75__.RAST.CDS.2224 and Aeromonas_caviae_FDAARGOS_75__.RAST.CDS.2223 | -
tryptophan synthase (indole) | Indole + L-serine -> Water + L-tryptophan | cytosol | 4.2.1.122, 4.2.1.20 | Aeromonas_caviae_FDAARGOS_75__.RAST.CDS.2224 and Aeromonas_caviae_FDAARGOS_75__.RAST.CDS.2223 | -
Tryptophanase (L-tryptophan) irreversible | Water + L-tryptophan -> Indole + Ammonium + Pyruvate | cytosol | - | Aeromonas_caviae_FDAARGOS_75__.RAST.CDS.730 | -
anthranilate synthase 2 | chorismate + Ammonium -> anthranilate + Water + proton + Pyruvate | cytosol | 4.1.3.27 | Aeromonas_caviae_FDAARGOS_75__.RAST.CDS.2229 and (Aeromonas_caviae_FDAARGOS_75__.RAST.CDS.2228 or Aeromonas_caviae_FDAARGOS_75__.RAST.CDS.2227) | -